Gut microbiome atlas model msp_1249: beta-Alanine metabolism
Organism: unclassified Prevotella (metagenomic species pangenome msp_1249)
4 reactions.
The model file names no subsystems; reactions are grouped by the subsystem or pathway that their identifiers have in BiGG, VMH, KEGG or MetaCyc, so a group may be only a fragment of its pathway.

1. L-Aspartate 1-carboxy-lyase (rxn00346), EC 4.1.1.11, 4.1.1.15
   L-Aspartate + H+ → CO2 + beta-Alanine  (cytosol)

2. (R)-Pantoate:beta-alanine ligase (AMP-forming) (rxn01791), EC 6.3.2.1
   ATP + beta-Alanine + Pantoate → PPi + AMP + PAN  (cytosol)

3. beta-Aminopropion aldehyde:NAD+ oxidoreductase (rxn00653), EC 1.2.1.3
   H2O + NAD + 3-Aminopropanal → NADH + 2 H+ + beta-Alanine  (cytosol)

4. Propanoyl-CoA:(acceptor) 2,3-oxidoreductase (rxn00673), EC 1.3.99.3
   Acrylyl-CoA + FADH2 → FAD + Propionyl-CoA  (cytosol)